One subsystem of Nostoc_muscorum_FACHB-395_SEED_model (elenagasl/regolith-fertilization-models), a genome-scale metabolic model of Desmonostoc muscorum: 26 reactions and 34 genes.
The model file names no subsystems; reactions are grouped by the subsystem or pathway that their identifiers have in BiGG, VMH, KEGG or MetaCyc, so a group may be only a fragment of its pathway.

- H2O + H+ + Creatinine ⇌ NH3 + N-Methylhydantoin in the cytosol_0. Creatinine iminohydrolase (EC 3.5.4.1, 3.5.4.21), encoded by fig|2692907.3.peg.5421.
- NH3 + 2,5-Dioxopentanoate → H2O + H+ + 1-Pyrroline-4-hydroxy-2-carboxylate in the cytosol_0. 1-Pyrroline-4-hydroxy-2-carboxylate aminohydrolase (decyclizing) (EC 3.5.4.22), encoded by fig|2692907.3.peg.4677 or fig|2692907.3.peg.8102.
- H2O + NADP + gamma-glutamyl-gamma-butyraldehyde → NADPH + 2 H+ + gamma-Glutamyl-GABA in the cytosol_0. gamma-glutamyl-gamma aminobutyric acid dehydrogenase (EC 1.2.1.-), encoded by fig|2692907.3.peg.4571.
- H2O + 4-Guanidinobutanamide → NH3 + 4-Guanidinobutanoate in the cytosol_0. 4-Guanidinobutanamide amidohydrolase (EC 3.5.1.4), encoded by fig|2692907.3.peg.2153.
- H2O + 4-Guanidinobutanoate ⇌ Urea + GABA in the cytosol_0. 4-Guanidinobutanoate amidinohydrolase (EC 3.5.3.7), encoded by fig|2692907.3.peg.7027.
- L-Arginine + GABA ⇌ Ornithine + 4-Guanidinobutanoate in the cytosol_0. L Arginine 4 aminobutanoate amidinotransferase (EC 2.1.4.1), encoded by fig|2692907.3.peg.7378 or fig|2692907.3.peg.4748 or fig|2692907.3.peg.4656.
- L-Glutamate + N-Acetylornithine ⇌ Ornithine + N-Acetyl-L-glutamate in the cytosol_0. N2-Acetyl-L-ornithine:L-glutamate N-acetyltransferase (EC 2.3.1.35), encoded by fig|2692907.3.peg.1528 or fig|2692907.3.peg.5749.
- Ornithine + H+ → CO2 + Putrescine in the cytosol_0. L ornithine carboxy lyase putrescine forming (EC 4.1.1.17), encoded by fig|2692907.3.peg.1863 or fig|2692907.3.peg.5542.
- H2O + N-Acetylornithine ⇌ Acetate + Ornithine in the cytosol_0. N2-Acetyl-L-ornithine amidohydrolase (EC 3.5.1.14, 3.5.1.16), encoded by fig|2692907.3.peg.7482 or fig|2692907.3.peg.7999.
- Ornithine + Carbamoylphosphate → Phosphate + H+ + Citrulline in the cytosol_0. Carbamoyl-phosphate:L-ornithine carbamoyltransferase (EC 2.1.3.3), encoded by fig|2692907.3.peg.2452.
- L-Arginine + H+ → CO2 + Agmatine in the cytosol_0. L arginine carboxy lyase agmatine forming (EC 4.1.1.19), encoded by fig|2692907.3.peg.2922 or fig|2692907.3.peg.3461 or fig|2692907.3.peg.8122.
- H2O + Agmatine → Urea + Putrescine in the cytosol_0. Agmatine amidinohydrolase (EC 3.5.3.11), encoded by fig|2692907.3.peg.1807.
- NADP + L-Proline ⇌ NADPH + 2 H+ + 1-Pyrroline-5-carboxylate in the cytosol_0. L-Proline:NADP+ 5-oxidoreductase (EC 1.5.1.2), encoded by fig|2692907.3.peg.6955 or fig|2692907.3.peg.700.
- NAD + L-Proline ⇌ NADH + 2 H+ + 1-Pyrroline-5-carboxylate in the cytosol_0. L-Proline:NAD+ 5-oxidoreductase (EC 1.5.1.2), encoded by fig|2692907.3.peg.6955 or fig|2692907.3.peg.700.
- Carbamoylphosphate + N-Acetylornithine → Phosphate + H+ + N-Acetyl-L-citrulline in the cytosol_0. carbamoyl-phosphate:N2-acetyl-L-ornithine carbamoyltransferase (EC 2.1.3.9), encoded by fig|2692907.3.peg.1736 or fig|2692907.3.peg.4863.
- H2O + NADP + 4-Aminobutanal → NADPH + 2 H+ + GABA in the cytosol_0. 4-Aminobutyraldehyde:NAD+ oxidoreductase (EC 1.2.1.3), encoded by fig|2692907.3.peg.6859 or fig|2692907.3.peg.6858 or fig|2692907.3.peg.4563 or fig|2692907.3.peg.6800.
- H2O + NAD + 4-Aminobutanal → NADH + 2 H+ + GABA in the cytosol_0. 4-aminobutanal:NAD+ 1-oxidoreductase (EC 1.2.1.-, 1.2.1.19, 1.2.1.3), encoded by (fig|2692907.3.peg.6859 or fig|2692907.3.peg.6858 or fig|2692907.3.peg.4563 or fig|2692907.3.peg.6800) or fig|2692907.3.peg.4571.
- H2O + NAD + gamma-glutamyl-gamma-butyraldehyde → NADH + 2 H+ + gamma-Glutamyl-GABA in the cytosol_0. rxn05126 (EC 1.2.1.-), encoded by fig|2692907.3.peg.4571.
- NADPH + H+ + n-acetylglutamyl-phosphate → NADP + Phosphate + 2-Acetamido-5-oxopentanoate in the cytosol_0. N acetyl L glutamate 5 semialdehyde NADP plus 5 oxidoreductase phosphrylating (EC 1.2.1.38), encoded by fig|2692907.3.peg.5419 or fig|2692907.3.peg.1193.
- NADPH + O2 + L-Arginine + H+ → H2O + NADP + N-(omega)-Hydroxyarginine in the cytosol_0. L Arginine NADPH oxygen oxidoreductase N omega hydroxyarginine forming (EC 1.14.13.39), encoded by fig|2692907.3.peg.5225.
- ATP + L-Glutamate ⇌ ADP + L-Glutamyl 5-phosphate in the cytosol_0. ATP:L-glutamate 5-phosphotransferase (EC 2.7.2.11), encoded by fig|2692907.3.peg.5488.
- NADPH + H+ + L-Glutamyl 5-phosphate → NADP + Phosphate + L-Glutamate5-semialdehyde in the cytosol_0. L glutamate 5 semialdehyde NADP plus 5 oxidoreductase phosphorylating (EC 1.2.1.41), encoded by fig|2692907.3.peg.6861.
- L-Glutamate5-semialdehyde → H2O + H+ + 1-Pyrroline-5-carboxylate in the cytosol_0. L-glutamate 5-semialdehyde dehydratase (spontaneous), encoded by unknown gene.
- H2O + NAD + L-Glutamate5-semialdehyde → NADH + L-Glutamate + 2 H+ in the cytosol_0. L-Glutamate 5-semialdehyde:NAD+ oxidoreductase (EC 1.2.1.88, 1.5.1.12), encoded by fig|2692907.3.peg.3980.
- Acetyl-CoA + L-Glutamate → CoA + H+ + N-Acetyl-L-glutamate in the cytosol_0. Acetyl-CoA:L-glutamate N-acetyltransferase (EC 2.3.1.1), encoded by fig|2692907.3.peg.5749 or fig|2692907.3.peg.1528.
- L-Glutamate5-semialdehyde + L-Glutamate → 2-Oxoglutarate + Ornithine in the cytosol_0. L-Ornithine:2-oxo-acid aminotransferase (EC 2.6.1.13), encoded by unknown gene.

Genes: fig|2692907.3.peg.5488, fig|2692907.3.peg.5749, fig|2692907.3.peg.1528, fig|2692907.3.peg.5421, fig|2692907.3.peg.1863, fig|2692907.3.peg.5542, fig|2692907.3.peg.4677, fig|2692907.3.peg.8102, fig|2692907.3.peg.4571, fig|2692907.3.peg.2153, fig|2692907.3.peg.2922, fig|2692907.3.peg.3461, fig|2692907.3.peg.8122, fig|2692907.3.peg.7027, fig|2692907.3.peg.6955, fig|2692907.3.peg.700, fig|2692907.3.peg.1736, fig|2692907.3.peg.4863, fig|2692907.3.peg.7482, fig|2692907.3.peg.7999, fig|2692907.3.peg.1807, fig|2692907.3.peg.7378, fig|2692907.3.peg.4748, fig|2692907.3.peg.4656, fig|2692907.3.peg.6859, fig|2692907.3.peg.6858, fig|2692907.3.peg.4563, fig|2692907.3.peg.6800, fig|2692907.3.peg.6861, fig|2692907.3.peg.5419, fig|2692907.3.peg.1193, fig|2692907.3.peg.3980, fig|2692907.3.peg.2452, fig|2692907.3.peg.5225

Subsystem: Arginine and proline metabolism